EMBL GEMs Thalassotalea agarivorans DSM 19706: Glycine and Serine Metabolism
Organism: Thalassotalea agarivorans DSM 19706
8 reactions and 10 genes.
The model file names no subsystems; reactions are grouped by the subsystem or pathway that their identifiers have in BiGG, VMH, KEGG or MetaCyc, so a group may be only a fragment of its pathway.

1. Alanine glyoxylate aminotransferase  irreversible, EC 2.6.1.44
   L-Alanine + Glyoxylate ⇌ Glycine + Pyruvate  (cytosol)
   Genes: WP_093327582.1

2. Glycine hydroxymethyltransferase, reversible, EC 2.1.2.1
   L-Serine + 5,6,7,8-Tetrahydrofolate ⇌ Glycine + H2O + 5,10-Methylenetetrahydrofolate  (cytosol)
   Genes: WP_093327818.1

3. Glycine C-acetyltransferase, EC 2.3.1.37
   Acetyl-CoA + Glycine ⇌ L-2-Amino-3-oxobutanoate + CoA  (cytosol)
   Genes: WP_093328565.1

4. Phosphoglycerate dehydrogenase, EC 1.1.1.95
   3-Phospho-D-glycerate + NAD+ → 3-Phosphohydroxypyruvate + H+ + NADH  (cytosol)
   Genes: WP_093326950.1

5. Phosphoserine transaminase, EC 2.6.1.52
   3-Phosphohydroxypyruvate + L-Glutamate → 2-Oxoglutarate + O-Phospho-L-serine  (cytosol)
   Genes: WP_093331678.1

6. Phosphoserine phosphatase (L-serine), EC 3.1.3.3
   H2O + O-Phospho-L-serine → Phosphate + L-Serine  (cytosol)
   Genes: WP_093327775.1 or WP_093328674.1

7. L-serine deaminase, EC 4.3.1.19
   L-Serine → Ammonium + Pyruvate  (cytosol)
   Genes: WP_093328923.1 or WP_093329318.1

8. L-threonine dehydrogenase, EC 1.1.1.103
   NAD+ + L-Threonine → L-2-Amino-3-oxobutanoate + H+ + NADH  (cytosol)
   Genes: WP_093328567.1

Genes: WP_093327582.1, WP_093327818.1, WP_093328565.1, WP_093326950.1, WP_093331678.1, WP_093327775.1, WP_093328674.1, WP_093328923.1, WP_093329318.1, WP_093328567.1